Sphingolipid metabolism in Tetrapisispora phaffii
Subsystem of ecModel_batch_curated (Yeast-Species-GEMs, ec_Tetrapisispora_phaffii_GEM), a genome-scale metabolic model of Tetrapisispora phaffii. It holds 82 reactions and 15 genes.

reaction | equation | compartment | EC | gene rule | PMID
IPS phospholipase C | H2O + mannosylinositol phosphorylceramide A (C24) => ceramide-1 (C24) + mannose-1D-myo-inositol 1-phosphate | endoplasmic reticulum | 3.1.4.- | G8BQ48_TETPH | -
ceramide-1 hydroxylase (24C) | ceramide-1 (C24) + H+ + NADPH + oxygen => ceramide-2 (C24) + H2O + NADP(+) | endoplasmic reticulum | 1.-.-.- | G8BTK2_TETPH | -
dihydroceramidase | ceramide-2 (C24) => lignoceric acid + phytosphingosine | endoplasmic reticulum | 3.5.1.- | G8C059_TETPH or G8BXQ5_TETPH | -
dihydroceramidase | lignoceric acid + sphinganine => ceramide-1 (C24) | endoplasmic reticulum | 3.5.1.- | G8C059_TETPH or G8BXQ5_TETPH | -
dihydroceramidase (reversible) | ceramide-1 (C24) => lignoceric acid + sphinganine | endoplasmic reticulum | 3.5.1.- | G8C059_TETPH or G8BXQ5_TETPH | -
phytoceramidase | lignoceric acid + phytosphingosine => ceramide-2 (C24) | endoplasmic reticulum | 3.5.1.- | G8C059_TETPH or G8BXQ5_TETPH | -
ceramide-1 synthase (24C) | sphinganine + tetracosanoyl-CoA => ceramide-1 (C24) + CoA + H+ | endoplasmic reticulum | 2.3.1.24 | (G8BW88_TETPH and G8BNZ9_TETPH) or (G8BQP1_TETPH and G8BNZ9_TETPH) | -
ceramide-1 synthase (26C) | hexacosanoyl-CoA + sphinganine => ceramide-1 (C26) + CoA + H+ | endoplasmic reticulum | 2.3.1.24 | (G8BW88_TETPH and G8BNZ9_TETPH) or (G8BQP1_TETPH and G8BNZ9_TETPH) | -
ceramide-1 hydroxylase (26C) | ceramide-1 (C26) + H+ + NADPH + oxygen => ceramide-2 (C26) + H2O + NADP(+) | endoplasmic reticulum | 1.-.-.- | G8BTK2_TETPH | -
dihydroceramidase | ceramide-2 (C26) => cerotic acid + phytosphingosine | endoplasmic reticulum | 3.5.1.- | G8C059_TETPH or G8BXQ5_TETPH | -
dihydroceramidase | cerotic acid + sphinganine => ceramide-1 (C26) | endoplasmic reticulum | 3.5.1.- | G8C059_TETPH or G8BXQ5_TETPH | -
dihydroceramidase (reversible) | ceramide-1 (C26) => cerotic acid + sphinganine | endoplasmic reticulum | 3.5.1.- | G8C059_TETPH or G8BXQ5_TETPH | -
phytosphingosine synthesis | H+ + NADPH + oxygen + sphinganine => H2O + NADP(+) + phytosphingosine | endoplasmic reticulum | 1.-.-.- | G8BTK2_TETPH | -
ceramide-2 synthase (24C) | phytosphingosine + tetracosanoyl-CoA => ceramide-2 (C24) + CoA + H+ | endoplasmic reticulum | 2.3.1.24 | (G8BW88_TETPH and G8BNZ9_TETPH) or (G8BQP1_TETPH and G8BNZ9_TETPH) | -
ceramide-2 synthase (26C) | hexacosanoyl-CoA + phytosphingosine => ceramide-2 (C26) + CoA + H+ | endoplasmic reticulum | 2.3.1.24 | (G8BW88_TETPH and G8BNZ9_TETPH) or (G8BQP1_TETPH and G8BNZ9_TETPH) | -
sphingolipid long chain base kinase (phytosphingosine) | ATP + phytosphingosine => ADP + H+ + phytosphingosine 1-phosphate | endoplasmic reticulum | 2.7.1.91 | G8BUE4_TETPH or G8BYD4_TETPH | -
Phytosphingosine phosphate lyase | phytosphingosine 1-phosphate => 2-hydroxyhexadecanal + O-phosphoethanolamine | endoplasmic reticulum | 4.1.2.27 | G8BSK2_TETPH | -
sphingoid base-phosphate phosphatase (phytosphingosine 1-phosphate) | H2O + phytosphingosine 1-phosphate => phosphate + phytosphingosine | endoplasmic reticulum | 3.1.3.- | G8BPP8_TETPH | -
sphingolipid long chain base kinase (sphinganine) | ATP + sphinganine => ADP + H+ + sphinganine 1-phosphate | endoplasmic reticulum | 2.7.1.91 | G8BUE4_TETPH or G8BYD4_TETPH | -
sphinganine phosphate lyase | sphinganine 1-phosphate => hexadecanal + O-phosphoethanolamine | endoplasmic reticulum | 4.1.2.27 | G8BSK2_TETPH | -
sphingoid base-phosphate phosphatase (sphinganine 1-phosphatase) | H2O + sphinganine 1-phosphate => phosphate + sphinganine | endoplasmic reticulum | 3.1.3.- | G8BPP8_TETPH | -
IPS phospholipase C | H2O + mannosylinositol phosphorylceramide A (C26) => ceramide-1 (C26) + mannose-1D-myo-inositol 1-phosphate | endoplasmic reticulum | 3.1.4.- | G8BQ48_TETPH | -
IPS phospholipase C | H2O + mannosylinositol phosphorylceramide B' (C24) => ceramide-2' (C24) + mannose-1D-myo-inositol 1-phosphate | endoplasmic reticulum | 3.1.4.- | G8BQ48_TETPH | -
IPS phospholipase C | H2O + mannosylinositol phosphorylceramide B' (C26) => ceramide-2' (C26) + mannose-1D-myo-inositol 1-phosphate | endoplasmic reticulum | 3.1.4.- | G8BQ48_TETPH | -
IPS phospholipase C | H2O + mannosylinositol phosphorylceramide B (C24) => ceramide-2 (C24) + mannose-1D-myo-inositol 1-phosphate | endoplasmic reticulum | 3.1.4.- | G8BQ48_TETPH | -
IPS phospholipase C | H2O + mannosylinositol phosphorylceramide B (C26) => ceramide-2 (C26) + mannose-1D-myo-inositol 1-phosphate | endoplasmic reticulum | 3.1.4.- | G8BQ48_TETPH | -
IPS phospholipase C | H2O + mannosylinositol phosphorylceramide C (C24) => ceramide-3 (C24) + mannose-1D-myo-inositol 1-phosphate | endoplasmic reticulum | 3.1.4.- | G8BQ48_TETPH | -
IPS phospholipase C | H2O + mannosylinositol phosphorylceramide C (C26) => ceramide-3 (C26) + mannose-1D-myo-inositol 1-phosphate | endoplasmic reticulum | 3.1.4.- | G8BQ48_TETPH | -
IPS phospholipase C | H2O + mannosylinositol phosphorylceramide D (C24) => ceramide-4 (C24) + mannose-1D-myo-inositol 1-phosphate | endoplasmic reticulum | 3.1.4.- | G8BQ48_TETPH | -
IPS phospholipase C | H2O + mannosylinositol phosphorylceramide D (C26) => ceramide-4 (C26) + mannose-1D-myo-inositol 1-phosphate | endoplasmic reticulum | 3.1.4.- | G8BQ48_TETPH | -
IPS phospholipase C | H2O + inositol phosphomannosylinositol phosphoceramide A (C24) => ceramide-1 (C24) + mannose-(1D-myo-inositol 1-phosphate)2 | endoplasmic reticulum | 3.1.4.- | G8BQ48_TETPH | -
IPS phospholipase C | H2O + inositol phosphomannosylinositol phosphoceramide A (C26) => ceramide-1 (C26) + mannose-(1D-myo-inositol 1-phosphate)2 | endoplasmic reticulum | 3.1.4.- | G8BQ48_TETPH | -
IPS phospholipase C | H2O + inositol phosphomannosylinositol phosphoceramide B' (C24) => ceramide-2' (C24) + mannose-(1D-myo-inositol 1-phosphate)2 | endoplasmic reticulum | 3.1.4.- | G8BQ48_TETPH | -
IPS phospholipase C | H2O + inositol phosphomannosylinositol phosphoceramide B' (C26) => ceramide-2' (C26) + mannose-(1D-myo-inositol 1-phosphate)2 | endoplasmic reticulum | 3.1.4.- | G8BQ48_TETPH | -
IPS phospholipase C | H2O + inositol phosphomannosylinositol phosphoceramide B (C24) => ceramide-2 (C24) + mannose-(1D-myo-inositol 1-phosphate)2 | endoplasmic reticulum | 3.1.4.- | G8BQ48_TETPH | -
IPS phospholipase C | H2O + inositol phosphomannosylinositol phosphoceramide B (C26) => ceramide-2 (C26) + mannose-(1D-myo-inositol 1-phosphate)2 | endoplasmic reticulum | 3.1.4.- | G8BQ48_TETPH | -
IPS phospholipase C | H2O + inositol phosphomannosylinositol phosphoceramide C (C24) => ceramide-3 (C24) + mannose-(1D-myo-inositol 1-phosphate)2 | endoplasmic reticulum | 3.1.4.- | G8BQ48_TETPH | -
IPS phospholipase C | H2O + inositol phosphomannosylinositol phosphoceramide C (C26) => ceramide-3 (C26) + mannose-(1D-myo-inositol 1-phosphate)2 | endoplasmic reticulum | 3.1.4.- | G8BQ48_TETPH | -
IPS phospholipase C | H2O + inositol phosphomannosylinositol phosphoceramide D (C24) => ceramide-4 (C24) + mannose-(1D-myo-inositol 1-phosphate)2 | endoplasmic reticulum | 3.1.4.- | G8BQ48_TETPH | -
IPS phospholipase C | H2O + inositol phosphomannosylinositol phosphoceramide D (C26) => ceramide-4 (C26) + mannose-(1D-myo-inositol 1-phosphate)2 | endoplasmic reticulum | 3.1.4.- | G8BQ48_TETPH | -
IPS phospholipase C | H2O + inositol-P-ceramide A (C24) => 1D-myo-inositol 3-phosphate + ceramide-1 (C24) | mitochondrion | 3.1.4.- | G8BQ48_TETPH | -
IPS phospholipase C | H2O + inositol-P-ceramide A (C26) => 1D-myo-inositol 3-phosphate + ceramide-1 (C26) | mitochondrion | 3.1.4.- | G8BQ48_TETPH | -
IPS phospholipase C | H2O + inositol-P-ceramide B' (C24) => 1D-myo-inositol 3-phosphate + ceramide-2' (C24) | mitochondrion | 3.1.4.- | G8BQ48_TETPH | -
IPS phospholipase C | H2O + inositol-P-ceramide B' (C26) => 1D-myo-inositol 3-phosphate + ceramide-2' (C26) | mitochondrion | 3.1.4.- | G8BQ48_TETPH | -
IPS phospholipase C | H2O + inositol-P-ceramide B (C24) => 1D-myo-inositol 3-phosphate + ceramide-2 (C24) | mitochondrion | 3.1.4.- | G8BQ48_TETPH | -
IPS phospholipase C | H2O + inositol-P-ceramide B (C26) => 1D-myo-inositol 3-phosphate + ceramide-2 (C26) | mitochondrion | 3.1.4.- | G8BQ48_TETPH | -
IPS phospholipase C | H2O + inositol-P-ceramide C (C24) => 1D-myo-inositol 3-phosphate + ceramide-3 (C24) | mitochondrion | 3.1.4.- | G8BQ48_TETPH | -
IPS phospholipase C | H2O + inositol-P-ceramide C (C26) => 1D-myo-inositol 3-phosphate + ceramide-3 (C26) | mitochondrion | 3.1.4.- | G8BQ48_TETPH | -
IPS phospholipase C | H2O + inositol-P-ceramide D (C24) => 1D-myo-inositol 3-phosphate + ceramide-4 (C24) | mitochondrion | 3.1.4.- | G8BQ48_TETPH | -
IPS phospholipase C | H2O + inositol-P-ceramide D (C26) => 1D-myo-inositol 3-phosphate + ceramide-4 (C26) | mitochondrion | 3.1.4.- | G8BQ48_TETPH | -
IPS phospholipase C | H2O + mannosylinositol phosphorylceramide A (C24) => ceramide-1 (C24) + mannose-1D-myo-inositol 1-phosphate | mitochondrion | 3.1.4.- | G8BQ48_TETPH | -
IPS phospholipase C | H2O + mannosylinositol phosphorylceramide A (C26) => ceramide-1 (C26) + mannose-1D-myo-inositol 1-phosphate | mitochondrion | 3.1.4.- | G8BQ48_TETPH | -
IPS phospholipase C | H2O + mannosylinositol phosphorylceramide B' (C24) => ceramide-2' (C24) + mannose-1D-myo-inositol 1-phosphate | mitochondrion | 3.1.4.- | G8BQ48_TETPH | -
IPS phospholipase C | H2O + mannosylinositol phosphorylceramide B' (C26) => ceramide-2' (C26) + mannose-1D-myo-inositol 1-phosphate | mitochondrion | 3.1.4.- | G8BQ48_TETPH | -
IPS phospholipase C | H2O + mannosylinositol phosphorylceramide B (C24) => ceramide-2 (C24) + mannose-1D-myo-inositol 1-phosphate | mitochondrion | 3.1.4.- | G8BQ48_TETPH | -
IPS phospholipase C | H2O + mannosylinositol phosphorylceramide B (C26) => ceramide-2 (C26) + mannose-1D-myo-inositol 1-phosphate | mitochondrion | 3.1.4.- | G8BQ48_TETPH | -
IPS phospholipase C | H2O + mannosylinositol phosphorylceramide C (C24) => ceramide-3 (C24) + mannose-1D-myo-inositol 1-phosphate | mitochondrion | 3.1.4.- | G8BQ48_TETPH | -
IPS phospholipase C | H2O + mannosylinositol phosphorylceramide C (C26) => ceramide-3 (C26) + mannose-1D-myo-inositol 1-phosphate | mitochondrion | 3.1.4.- | G8BQ48_TETPH | -
IPS phospholipase C | H2O + mannosylinositol phosphorylceramide D (C24) => ceramide-4 (C24) + mannose-1D-myo-inositol 1-phosphate | mitochondrion | 3.1.4.- | G8BQ48_TETPH | -
IPS phospholipase C | H2O + mannosylinositol phosphorylceramide D (C26) => ceramide-4 (C26) + mannose-1D-myo-inositol 1-phosphate | mitochondrion | 3.1.4.- | G8BQ48_TETPH | -
IPS phospholipase C | H2O + inositol phosphomannosylinositol phosphoceramide A (C24) => ceramide-1 (C24) + mannose-(1D-myo-inositol 1-phosphate)2 | mitochondrion | 3.1.4.- | G8BQ48_TETPH | -
IPS phospholipase C | H2O + inositol phosphomannosylinositol phosphoceramide A (C26) => ceramide-1 (C26) + mannose-(1D-myo-inositol 1-phosphate)2 | mitochondrion | 3.1.4.- | G8BQ48_TETPH | -
IPS phospholipase C | H2O + inositol phosphomannosylinositol phosphoceramide B' (C24) => ceramide-2' (C24) + mannose-(1D-myo-inositol 1-phosphate)2 | mitochondrion | 3.1.4.- | G8BQ48_TETPH | -
IPS phospholipase C | H2O + inositol phosphomannosylinositol phosphoceramide B' (C26) => ceramide-2' (C26) + mannose-(1D-myo-inositol 1-phosphate)2 | mitochondrion | 3.1.4.- | G8BQ48_TETPH | -
IPS phospholipase C | H2O + inositol phosphomannosylinositol phosphoceramide B (C24) => ceramide-2 (C24) + mannose-(1D-myo-inositol 1-phosphate)2 | mitochondrion | 3.1.4.- | G8BQ48_TETPH | -
IPS phospholipase C | H2O + inositol phosphomannosylinositol phosphoceramide B (C26) => ceramide-2 (C26) + mannose-(1D-myo-inositol 1-phosphate)2 | mitochondrion | 3.1.4.- | G8BQ48_TETPH | -
IPS phospholipase C | H2O + inositol phosphomannosylinositol phosphoceramide C (C24) => ceramide-3 (C24) + mannose-(1D-myo-inositol 1-phosphate)2 | mitochondrion | 3.1.4.- | G8BQ48_TETPH | -
IPS phospholipase C | H2O + inositol phosphomannosylinositol phosphoceramide C (C26) => ceramide-3 (C26) + mannose-(1D-myo-inositol 1-phosphate)2 | mitochondrion | 3.1.4.- | G8BQ48_TETPH | -
IPS phospholipase C | H2O + inositol phosphomannosylinositol phosphoceramide D (C24) => ceramide-4 (C24) + mannose-(1D-myo-inositol 1-phosphate)2 | mitochondrion | 3.1.4.- | G8BQ48_TETPH | -
IPS phospholipase C | H2O + inositol phosphomannosylinositol phosphoceramide D (C26) => ceramide-4 (C26) + mannose-(1D-myo-inositol 1-phosphate)2 | mitochondrion | 3.1.4.- | G8BQ48_TETPH | -
IPS phospholipase C | H2O + inositol-P-ceramide A (C24) => 1D-myo-inositol 1-phosphate + ceramide-1 (C24) | endoplasmic reticulum | 3.1.4.- | G8BQ48_TETPH | -
IPS phospholipase C | H2O + inositol-P-ceramide A (C26) => 1D-myo-inositol 1-phosphate + ceramide-1 (C26) | endoplasmic reticulum | 3.1.4.- | G8BQ48_TETPH | -
IPS phospholipase C | H2O + inositol-P-ceramide B' (C24) => 1D-myo-inositol 1-phosphate + ceramide-2' (C24) | endoplasmic reticulum | 3.1.4.- | G8BQ48_TETPH | -
IPS phospholipase C | H2O + inositol-P-ceramide B' (C26) => 1D-myo-inositol 1-phosphate + ceramide-2' (C26) | endoplasmic reticulum | 3.1.4.- | G8BQ48_TETPH | -
IPS phospholipase C | H2O + inositol-P-ceramide B (C24) => 1D-myo-inositol 1-phosphate + ceramide-2 (C24) | endoplasmic reticulum | 3.1.4.- | G8BQ48_TETPH | -
IPS phospholipase C | H2O + inositol-P-ceramide B (C26) => 1D-myo-inositol 1-phosphate + ceramide-2 (C26) | endoplasmic reticulum | 3.1.4.- | G8BQ48_TETPH | -
IPS phospholipase C | H2O + inositol-P-ceramide C (C24) => 1D-myo-inositol 1-phosphate + ceramide-3 (C24) | endoplasmic reticulum | 3.1.4.- | G8BQ48_TETPH | -
IPS phospholipase C | H2O + inositol-P-ceramide C (C26) => 1D-myo-inositol 1-phosphate + ceramide-3 (C26) | endoplasmic reticulum | 3.1.4.- | G8BQ48_TETPH | -
IPS phospholipase C | H2O + inositol-P-ceramide D (C24) => 1D-myo-inositol 1-phosphate + ceramide-4 (C24) | endoplasmic reticulum | 3.1.4.- | G8BQ48_TETPH | -
IPS phospholipase C | H2O + inositol-P-ceramide D (C26) => 1D-myo-inositol 1-phosphate + ceramide-4 (C26) | endoplasmic reticulum | 3.1.4.- | G8BQ48_TETPH | -
serine palmitotransferase | L-serine + palmitoyl-CoA => 3-ketosphinganine + CO2 + CoA | endoplasmic reticulum | 2.3.1.50 | (G8C0H1_TETPH and G8BRY6_TETPH and G8BNZ7_TETPH) or (G8BRY6_TETPH and G8BNZ7_TETPH) | -
3-dehydrosphinganine reductase | 3-ketosphinganine + 2 H+ + NADPH => NADP(+) + sphinganine | endoplasmic reticulum | 1.1.1.102 | G8C1T9_TETPH | -